# Cytoskeleton organisation > actin and tubulin folding > CCT chaperonin folding complex > subunit beta (CCT2)

Organism: Carpinus fangiana
Source: MapMan bin assignment (PLAZA 5.0)

Genes assigned to this bin (2):
- Cfa026985
- Cfa014030

Identifier: 20.3.1.2
Parent bin: Cytoskeleton organisation > actin and tubulin folding > CCT chaperonin folding complex
